Organism: Medicago truncatula
Source: MapMan bin assignment (PLAZA 5.0)

Genes assigned to this bin (1):
- Medtr5g040700

MapMan bin: Cell wall organisation > sporopollenin > biosynthesis > transcriptional regulator (MS1)
Identifier: 21.8.1.1
Parent bin: Cell wall organisation > sporopollenin > biosynthesis
